Organism: Acetobacter orleanensis. Proteins placed by automatic annotation (unreviewed entries).

Member: anhydro-N-acetylmuramic acid kinase (EC 2.7.1.170). Genes: anmK (AOR01nite_23860, A0A4Y3TR27)
  1,6-anhydro-N-acetyl-beta-muramate + ATP + H2O = N-acetyl-D-muramate 6-phosphate + ADP + H(+) [RHEA:24952]
Member: N-acetylmuramic acid 6-phosphate etherase (EC 4.2.1.126). Genes: murQ (AOR01nite_21460, A0A4Y3TQE2)
  N-acetyl-D-muramate 6-phosphate + H2O = N-acetyl-D-glucosamine 6-phosphate + (R)-lactate [RHEA:26410]

Pathway: 1,6-anhydro-N-acetylmuramate degradation (amino-sugar metabolism) in Acetobacter orleanensis.
